AGORA2 Helicobacter macacae MIT 99 5501: Fatty acid synthesis
Organism: Helicobacter macacae MIT 99 5501
59 reactions and 10 genes.
Reactions are grouped by the subsystem they have in other AGORA2 strains.

reaction | equation | compartment | EC | gene rule | PMID
3HAD12M14: 12-methyl-3-hydroxy-tetra-decanoyl-ACP hydro-lyase | 12-methyl-3-hydroxy-tetra-decanoyl-ACP -> 12-methyl-trans-tetra-dec-2-enoyl-ACP + H2O | cytoplasm | 4.2.1.59 | HMPREF2086_RS00270 | -
EAR12M14x: 12-methyl-trans-tetra-dec-2-enoyl-ACPNAD+ oxidoreductase (A-specific) | 12-methyl-trans-tetra-dec-2-enoyl-ACP + H+ + NADH -> 12-methyl-tetra-decanoyl-ACP + NAD+ | cytoplasm | 1.3.1.9 | HMPREF2086_RS02270 | -
3HAD13M14: 13-methyl-3-hydroxy-tetra-decanoyl-ACP hydro-lyase | 13-methyl-3-hydroxy-tetra-decanoyl-ACP -> 13-methyl-trans-tetra-dec-2-enoyl-ACP + H2O | cytoplasm | 4.2.1.59 | HMPREF2086_RS00270 | -
EAR13M14x: 13-methyl-trans-tetra-dec-2-enoyl-ACPNAD+ oxidoreductase (A-specific) | 13-methyl-trans-tetra-dec-2-enoyl-ACP + H+ + NADH -> 13-methyl-tetra-decanoyl-ACP + NAD+ | cytoplasm | 1.3.1.9 | HMPREF2086_RS02270 | -
3HAD141: 3-hydroxyacyl-[acyl-carrier-protein] dehydratase (n-C14:1) | (R)-3-hydroxy-cis-myristol-7-eoyl-[acyl-carrier protein] -> H2O + trans-3-cis-7-myristoleoyl-[acyl-carrier protein] | cytoplasm | 4.2.1.59 | HMPREF2086_RS00270 | -
3HAD181: 3-hydroxyacyl-[acyl-carrier-protein] dehydratase (n-C18:1) | (R)-3-hydroxy-cis-vacc-11-enoyl-[acyl-carrier protein] -> H2O + trans-3-cis-11-vacceoyl-[acyl-carrier protein] | cytoplasm | 4.2.1.59 | HMPREF2086_RS00270 | -
3HAD6M8: 6-methyl-3-hydroxy-octanoyl-ACP hydro-lyase | 6-methyl-3-hydroxy-octanoyl-ACP -> 6-methyl-trans-oct-2-enoyl-ACP + H2O | cytoplasm | 4.2.1.59 | HMPREF2086_RS00270 | -
EAR6M8x: 6-methyl-trans-oct-2-enoyl-ACPNAD+ oxidoreductase (A-specific) | 6-methyl-trans-oct-2-enoyl-ACP + H+ + NADH -> 6-methyl-octanoyl-ACP + NAD+ | cytoplasm | 1.3.1.9 | HMPREF2086_RS02270 | -
3HAD7M8: 7-methyl-3-hydroxy-octanoyl-ACP hydro-lyase | 7-methyl-3-hydroxy-octanoyl-ACP -> 7-methyl-trans-oct-2-enoyl-ACP + H2O | cytoplasm | 4.2.1.59 | HMPREF2086_RS00270 | -
EAR7M8x: 7-methyl-trans-oct-2-enoyl-ACPNAD+ oxidoreductase (A-specific) | 7-methyl-trans-oct-2-enoyl-ACP + H+ + NADH -> 7-methyl-octanoyl-ACP + NAD+ | cytoplasm | 1.3.1.9 | HMPREF2086_RS02270 | -
3HAD9M10: 9-methyl-3-hydroxy-decanoyl-ACP hydro-lyase | 9-methyl-3-hydroxy-decanoyl-ACP -> 9-methyl-trans-dec-2-enoyl-ACP + H2O | cytoplasm | 4.2.1.59 | HMPREF2086_RS00270 | -
EAR9M10x: 9-methyl-trans-dec-2-enoyl-ACPNAD+ oxidoreductase (A-specific) | 9-methyl-trans-dec-2-enoyl-ACP + H+ + NADH -> 9-methyl-decanoyl-ACP + NAD+ | cytoplasm | 1.3.1.9 | HMPREF2086_RS02270 | -
EAR100x: enoyl-[acyl-carrier-protein] reductase (NADH) (n-C10:0) | H+ + NADH + trans-Dec-2-enoyl-[acyl-carrier protein] -> Decanoyl-ACP (n-C10:0ACP) + NAD+ | cytoplasm | 1.3.1.9 | HMPREF2086_RS02270 | -
3OAS120: 3-oxoacyl-[acyl-carrier-protein] synthase (n-C12:0) | Decanoyl-ACP (n-C10:0ACP) + H+ + Malonyl-[acyl-carrier protein] -> 3-Oxododecanoyl-[acyl-carrier protein] + acyl carrier protein + CO2 | cytoplasm | 2.3.1.41 | HMPREF2086_RS01480 or HMPREF2086_RS02080 | -
3OAR120: 3-oxoacyl-[acyl-carrier-protein] reductase (n-C12:0) | 3-Oxododecanoyl-[acyl-carrier protein] + H+ + NADPH <-> (R)-3-Hydroxydodecanoyl-[acyl-carrier protein] + NADP+ | cytoplasm | 1.1.1.100 | HMPREF2086_RS01490 | -
3HAD120: 3-hydroxyacyl-[acyl-carrier-protein] dehydratase (n-C12:0) | (R)-3-Hydroxydodecanoyl-[acyl-carrier protein] -> H2O + trans-Dodec-2-enoyl-[acyl-carrier protein] | cytoplasm | 4.2.1.59 | HMPREF2086_RS00270 | -
EAR120x: enoyl-[acyl-carrier-protein] reductase (NADH) (n-C12:0) | H+ + NADH + trans-Dodec-2-enoyl-[acyl-carrier protein] -> Dodecanoyl-ACP (n-C12:0ACP) + NAD+ | cytoplasm | 1.3.1.9 | HMPREF2086_RS02270 | -
3OAS140: 3-oxoacyl-[acyl-carrier-protein] synthase (n-C14:0) | Dodecanoyl-ACP (n-C12:0ACP) + H+ + Malonyl-[acyl-carrier protein] -> 3-Oxotetradecanoyl-[acyl-carrier protein] + acyl carrier protein + CO2 | cytoplasm | 2.3.1.41 | HMPREF2086_RS01480 or HMPREF2086_RS02080 | -
3OAR140: 3-oxoacyl-[acyl-carrier-protein] reductase (n-C14:0) | 3-Oxotetradecanoyl-[acyl-carrier protein] + H+ + NADPH <-> (R)-3-Hydroxytetradecanoyl-[acyl-carrier protein] + NADP+ | cytoplasm | 1.1.1.100 | HMPREF2086_RS01490 | -
3HAD140: 3-hydroxyacyl-[acyl-carrier-protein] dehydratase (n-C14:0) | (R)-3-Hydroxytetradecanoyl-[acyl-carrier protein] -> H2O + trans-Tetradec-2-enoyl-[acyl-carrier protein] | cytoplasm | 4.2.1.59 | HMPREF2086_RS00270 | -
EAR140x: enoyl-[acyl-carrier-protein] reductase (NADH) (n-C14:0) | H+ + NADH + trans-Tetradec-2-enoyl-[acyl-carrier protein] -> Myristoyl-ACP (n-C14:0ACP) + NAD+ | cytoplasm | 1.3.1.9 | HMPREF2086_RS02270 | -
3OAS160: 3-oxoacyl-[acyl-carrier-protein] synthase (n-C16:0) | H+ + Malonyl-[acyl-carrier protein] + Myristoyl-ACP (n-C14:0ACP) -> 3-Oxohexadecanoyl-[acyl-carrier protein] + acyl carrier protein + CO2 | cytoplasm | 2.3.1.41 | HMPREF2086_RS01480 or HMPREF2086_RS02095 or HMPREF2086_RS02080 | -
3OAR160: 3-oxoacyl-[acyl-carrier-protein] reductase (n-C16:0) | 3-Oxohexadecanoyl-[acyl-carrier protein] + H+ + NADPH <-> R-3-hydroxypalmitoyl-[acyl-carrier protein] + NADP+ | cytoplasm | 1.1.1.100 | HMPREF2086_RS02090 or HMPREF2086_RS01490 | -
AACPS2: acyl-[acyl-carrier-protein] synthetase  (n-C14:1) | acyl carrier protein + ATP + tetradecenoate (n-C14:1) -> AMP + Diphosphate + cis-tetradec-7-enoyl-[acyl-carrier protein] (n-C14:1) | cytoplasm | 6.2.1.20 | HMPREF2086_RS02140 or HMPREF2086_RS02135 or HMPREF2086_RS01485 | -
AACPS4: acyl-[acyl-carrier-protein] synthetase  (n-C16:1) | acyl carrier protein + ATP + Hexadecenoate (n-C16:1) -> AMP + cis-hexadec-9-enoyl-[acyl-carrier protein] (n-C16:1) + Diphosphate | cytoplasm | - | HMPREF2086_RS02140 or HMPREF2086_RS02135 or HMPREF2086_RS01485 | -
AACPS7: acyl-[acyl-carrier-protein] synthetase  (n-C12:0) | acyl carrier protein + ATP + laurate -> AMP + Dodecanoyl-ACP (n-C12:0ACP) + Diphosphate | cytoplasm | 6.2.1.20 | HMPREF2086_RS02135 or HMPREF2086_RS02140 or HMPREF2086_RS01485 | -
AACPS8: acyl-[acyl-carrier-protein] synthetase  (n-C10:0) | acyl carrier protein + ATP + Decanoate (n-C10:0) -> AMP + Decanoyl-ACP (n-C10:0ACP) + Diphosphate | cytoplasm | 6.2.1.20 | HMPREF2086_RS01485 or HMPREF2086_RS02135 or HMPREF2086_RS02140 | -
EAR10M11x: 10-methyl-trans-undec-2-enoyl-ACPNAD+ oxidoreductase (A-specific) | 10-methyl-trans-undec-2-enoyl-ACP + H+ + NADH -> 10-methyl-undecanoyl-ACP + NAD+ | cytoplasm | 1.3.1.9 | HMPREF2086_RS02270 | -
EAR10M12x: 10-methyl-trans-dodec-2-enoyl-ACPNAD+ oxidoreductase (A-specific) | 10-methyl-trans-dodec-2-enoyl-ACP + H+ + NADH -> 10-methyl-dodecanoyl-ACP + NAD+ | cytoplasm | 1.3.1.9 | HMPREF2086_RS02270 | -
EAR11M12x: 11-methyl-trans-dodec-2-enoyl-ACPNAD+ oxidoreductase (A-specific) | 11-methyl-trans-dodec-2-enoyl-ACP + H+ + NADH -> 11-methyl-dodecanoyl-ACP + NAD+ | cytoplasm | 1.3.1.9 | HMPREF2086_RS02270 | -
EAR12M13x: 12-methyl-trans-tridec-2-enoyl-ACPNAD+ oxidoreductase (A-specific) | 12-methyl-trans-tridec-2-enoyl-ACP + H+ + NADH -> 12-methyl-tridecanoyl-ACP + NAD+ | cytoplasm | 1.3.1.9 | HMPREF2086_RS02270 | -
EAR14M15x: 14-methyl-trans-pentadec-2-enoyl-ACPNAD+ oxidoreductase (A-specific) | 14-methyl-trans-pentadec-2-enoyl-ACP + H+ + NADH -> 14-methyl-pentadecanoyl-ACP + NAD+ | cytoplasm | 1.3.1.9 | HMPREF2086_RS02270 | -
EAR14M16x: 14-methyl-trans-hexa-dec-2-enoyl-ACPNAD+ oxidoreductase (A-specific) | 14-methyl-trans-hexa-dec-2-enoyl-ACP + H+ + NADH -> 14-methyl-hexa-decanoyl-ACP + NAD+ | cytoplasm | 1.3.1.9 | HMPREF2086_RS02270 | -
EAR15M16x: 15-methyl-trans-hexa-dec-2-enoyl-ACPNAD+ oxidoreductase (A-specific) | 15-methyl-trans-hexa-dec-2-enoyl-ACP + H+ + NADH -> 15-methyl-hexa-decanoyl-ACP + NAD+ | cytoplasm | 1.3.1.9 | HMPREF2086_RS02270 | -
EAR160x: enoyl-[acyl-carrier-protein] reductase (NADH) (n-C16:0) | H+ + NADH + trans-Hexadec-2-enoyl-[acyl-carrier protein] -> NAD+ + Palmitoyl-ACP (n-C16:0ACP) | cytoplasm | 1.3.1.9 | HMPREF2086_RS02270 | -
3OAS180: 3-oxoacyl-[acyl-carrier-protein] synthase (n-C18:0) | H+ + Malonyl-[acyl-carrier protein] + Palmitoyl-ACP (n-C16:0ACP) -> 3-Oxooctadecanoyl-[acyl-carrier protein] + acyl carrier protein + CO2 | cytoplasm | 2.3.1.41 | HMPREF2086_RS01480 or HMPREF2086_RS02080 | -
3OAR180: 3-oxoacyl-[acyl-carrier-protein] reductase (n-C18:0) | 3-Oxooctadecanoyl-[acyl-carrier protein] + H+ + NADPH <-> (R)-3-Hydroxyoctadecanoyl-[acyl-carrier protein] + NADP+ | cytoplasm | 1.1.1.100 | HMPREF2086_RS01490 | -
3HAD180: 3-hydroxyacyl-[acyl-carrier-protein] dehydratase (n-C18:0) | (R)-3-Hydroxyoctadecanoyl-[acyl-carrier protein] -> H2O + trans-octadec-2-enoyl-[acyl-carrier protein] | cytoplasm | 4.2.1.59 | HMPREF2086_RS00270 | -
EAR180x: enoyl-[acyl-carrier-protein] reductase (NADH) (n-C18:0) | H+ + NADH + trans-octadec-2-enoyl-[acyl-carrier protein] -> NAD+ + Octadecanoyl-ACP (n-C18:0ACP) | cytoplasm | 1.3.1.9 | HMPREF2086_RS02270 | -
EAR4M5x: 4-methyl-trans-pent-2-enoyl-ACPNAD+ oxidoreductase (A-specific) | 4-methyl-trans-pent-2-enoyl-ACP + H+ + NADH -> 4-methyl-pentanoyl-ACP + NAD+ | cytoplasm | 1.3.1.9 | HMPREF2086_RS02270 | -
EAR4M6x: 4-methyl-trans-hex-2-enoyl-ACPNAD+ oxidoreductase (A-specific) | 4-methyl-trans-hex-2-enoyl-ACP + H+ + NADH -> 4-methyl-hexanoyl-ACP + NAD+ | cytoplasm | 1.3.1.9 | HMPREF2086_RS02270 | -
EAR5M6x: 5-methyl-trans-hex-2-enoyl-ACPNAD+ oxidoreductase (A-specific) | 5-methyl-trans-hex-2-enoyl-ACP + H+ + NADH -> 5-methyl-hexanoyl-ACP + NAD+ | cytoplasm | 1.3.1.9 | HMPREF2086_RS02270 | -
EAR6M7x: 6-methyl-trans-hept-2-enoyl-ACPNAD+ oxidoreductase (A-specific) | 6-methyl-trans-hept-2-enoyl-ACP + H+ + NADH -> 6-methyl-heptanoyl-ACP + NAD+ | cytoplasm | 1.3.1.9 | HMPREF2086_RS02270 | -
EAR8M10x: 8-methyl-trans-dec-2-enoyl-ACPNAD+ oxidoreductase (A-specific) | 8-methyl-trans-dec-2-enoyl-ACP + H+ + NADH -> 8-methyl-decanoyl-ACP + NAD+ | cytoplasm | 1.3.1.9 | HMPREF2086_RS02270 | -
EAR8M9x: 8-methyl-trans-non-2-enoyl-ACPNAD+ oxidoreductase (A-specific) | 8-methyl-trans-non-2-enoyl-ACP + H+ + NADH -> 8-methyl-nonanoyl-ACP + NAD+ | cytoplasm | 1.3.1.9 | HMPREF2086_RS02270 | -
KAS14: beta-ketoacyl-ACP synthase | Acetyl-ACP + H+ + Malonyl-[acyl-carrier protein] -> acyl carrier protein + Acetoacetyl-ACP + CO2 | cytoplasm | 2.3.1.41 | HMPREF2086_RS01480 or HMPREF2086_RS02095 or HMPREF2086_RS02080 | -
3OAR40: 3-oxoacyl-[acyl-carrier-protein] reductase (n-C4:0) | Acetoacetyl-ACP + H+ + NADPH <-> (3R)-3-Hydroxyacyl-[acyl-carrier protein] + NADP+ | cytoplasm | 1.1.1.100 | HMPREF2086_RS02090 or HMPREF2086_RS01490 | -
3HAD40: 3-hydroxyacyl-[acyl-carrier-protein] dehydratase (n-C4:0) | (3R)-3-Hydroxyacyl-[acyl-carrier protein] -> But-2-enoyl-[acyl-carrier protein] + H2O | cytoplasm | 4.2.1.59 | HMPREF2086_RS00270 | -
EAR40x: enoyl-[acyl-carrier-protein] reductase (NADH) (n-C4:0) | But-2-enoyl-[acyl-carrier protein] + H+ + NADH -> Butyryl-ACP (n-C4:0ACP) + NAD+ | cytoplasm | 1.3.1.9 | HMPREF2086_RS02270 | -
3OAS60: 3-oxoacyl-[acyl-carrier-protein] synthase (n-C6:0) | Butyryl-ACP (n-C4:0ACP) + H+ + Malonyl-[acyl-carrier protein] -> 3-Oxohexanoyl-[acyl-carrier protein] + acyl carrier protein + CO2 | cytoplasm | 2.3.1.41 | HMPREF2086_RS01480 or HMPREF2086_RS02095 or HMPREF2086_RS02080 | -
3OAR60: 3-oxoacyl-[acyl-carrier-protein] reductase (n-C6:0) | 3-Oxohexanoyl-[acyl-carrier protein] + H+ + NADPH <-> (R)-3-Hydroxyhexanoyl-[acyl-carrier protein] + NADP+ | cytoplasm | 1.1.1.100 | HMPREF2086_RS02090 or HMPREF2086_RS01490 | -
3HAD60: 3-hydroxyacyl-[acyl-carrier-protein] dehydratase (n-C6:0) | (R)-3-Hydroxyhexanoyl-[acyl-carrier protein] -> H2O + trans-Hex-2-enoyl-[acyl-carrier protein] | cytoplasm | 4.2.1.59 | HMPREF2086_RS00270 | -
EAR60x: enoyl-[acyl-carrier-protein] reductase (NADH) (n-C6:0) | H+ + NADH + trans-Hex-2-enoyl-[acyl-carrier protein] -> Hexanoyl-ACP (n-C6:0ACP) + NAD+ | cytoplasm | 1.3.1.9 | HMPREF2086_RS02270 | -
3OAS80: 3-oxoacyl-[acyl-carrier-protein] synthase (n-C8:0) | H+ + Hexanoyl-ACP (n-C6:0ACP) + Malonyl-[acyl-carrier protein] -> 3-Oxooctanoyl-[acyl-carrier protein] + acyl carrier protein + CO2 | cytoplasm | 2.3.1.41 | HMPREF2086_RS01480 or HMPREF2086_RS02095 or HMPREF2086_RS02080 | -
3OAR80: 3-oxoacyl-[acyl-carrier-protein] reductase (n-C8:0) | 3-Oxooctanoyl-[acyl-carrier protein] + H+ + NADPH <-> (R)-3-Hydroxyoctanoyl-[acyl-carrier protein] + NADP+ | cytoplasm | 1.1.1.100 | HMPREF2086_RS02090 or HMPREF2086_RS01490 | -
3HAD80: 3-hydroxyacyl-[acyl-carrier-protein] dehydratase (n-C8:0) | (R)-3-Hydroxyoctanoyl-[acyl-carrier protein] -> H2O + trans-Oct-2-enoyl-[acyl-carrier protein] | cytoplasm | 4.2.1.59 | HMPREF2086_RS00270 | -
EAR80x: enoyl-[acyl-carrier-protein] reductase (NADH) (n-C8:0) | H+ + NADH + trans-Oct-2-enoyl-[acyl-carrier protein] -> NAD+ + Octanoyl-ACP (n-C8:0ACP) | cytoplasm | 1.3.1.9 | HMPREF2086_RS02270 | -
3OAS100: 3-oxoacyl-[acyl-carrier-protein] synthase (n-C10:0) | H+ + Malonyl-[acyl-carrier protein] + Octanoyl-ACP (n-C8:0ACP) -> 3-Oxodecanoyl-[acyl-carrier protein] + acyl carrier protein + CO2 | cytoplasm | 2.3.1.41 | HMPREF2086_RS01480 or HMPREF2086_RS02080 | -
3OAR100: 3-oxoacyl-[acyl-carrier-protein] reductase (n-C10:0) | 3-Oxodecanoyl-[acyl-carrier protein] + H+ + NADPH <-> (R)-3-Hydroxydecanoyl-[acyl-carrier protein] + NADP+ | cytoplasm | 1.1.1.100 | HMPREF2086_RS02090 or HMPREF2086_RS01490 | -

Genes: HMPREF2086_RS00270, HMPREF2086_RS02090, HMPREF2086_RS01490, HMPREF2086_RS01480, HMPREF2086_RS02080, HMPREF2086_RS02095, HMPREF2086_RS02140, HMPREF2086_RS02135, HMPREF2086_RS01485, HMPREF2086_RS02270